A KEGG organism pathway
Organism: Mycobacterium ostraviense (Prokaryotes > Bacteria > Actinomycetota > Mycobacterium)
Genes are placed on KEGG's reference pathway by orthology. The organism may not use every step.
Only part of this genome's gene assignments is listed here.

[Reaction sequence 1 (genes listed for only part of it)]
(1) Geranylgeranyl diphosphate => Prephytoene diphosphate. 2 Geranylgeranyl diphosphate <=> Diphosphate + Prephytoene diphosphate (R02065, EC 2.5.1.32). Catalysed by 15-cis-phytoene synthase: LTS72_01165.
(2) Prephytoene diphosphate => 15-cis-Phytoene. Prephytoene diphosphate <=> Diphosphate + 15-cis-Phytoene (R04218, EC 2.5.1.32). Catalysed by 15-cis-phytoene synthase: LTS72_01165.
(3) 15-cis-Phytoene => 15,9'-dicis-Phytofluene. Reaction R09653.
(4) 15,9'-dicis-Phytofluene => 9,15,9'-tricis-zeta-Carotene. Reaction R09654.
(5) 9,15,9'-tricis-zeta-Carotene => 9,9'-dicis-zeta-Carotene. Reaction R09655.
(6) 9,9'-dicis-zeta-Carotene => 7,9,9'-tricis-Neurosporene. Reaction R09656.
(7) 7,9,9'-tricis-Neurosporene => 7,9,7',9'-tetracis-Lycopene. Reaction R09658.
(8) 7,9,7',9'-tetracis-Lycopene => Lycopene. Reaction R07512.
(9) From the product of step 2: 15-cis-Phytoene => all-trans-Phytofluene. 15-cis-Phytoene + Acceptor <=> all-trans-Phytofluene + Reduced acceptor (R09692, EC 1.3.99.28, 1.3.99.29, 1.3.99.31). Catalysed by phytoene desaturase: crtI (LTS72_01170).
(10) all-trans-Phytofluene => all-trans-zeta-Carotene. all-trans-Phytofluene + Acceptor <=> all-trans-zeta-Carotene + Reduced acceptor (R04787, EC 1.3.99.28, 1.3.99.29, 1.3.99.31). Catalysed by phytoene desaturase: crtI.
(11) all-trans-zeta-Carotene => all-trans-Neurosporene. all-trans-zeta-Carotene + Reduced acceptor + Oxygen <=> all-trans-Neurosporene + 2 H2O + Acceptor (R04798, EC 1.3.99.26, 1.3.99.28, 1.3.99.31). Catalysed by phytoene desaturase: crtI.
(12) all-trans-Neurosporene => Lycopene. all-trans-Neurosporene + Reduced acceptor + Oxygen <=> Lycopene + Acceptor + 2 H2O (R04800, EC 1.3.99.26, 1.3.99.31). Catalysed by phytoene desaturase: crtI.

[Further reactions]
- Prephytoene diphosphate => 15-cis-Phytoene. Prephytoene diphosphate <=> all-trans-Phytoene + Diphosphate (R07270, EC 2.5.1.32). Catalysed by 15-cis-phytoene synthase: LTS72_01165.

Name of this pathway: Carotenoid biosynthesis - Mycobacterium ostraviense
KEGG pathway mot00906
Class: Metabolism > Metabolism of terpenoids and polyketides

[Modules complete in this genome]
- Lycopene biosynthesis, geranylgeranyl-PP => lycopene (M00097)
